Chromatin organisation > nucleosome remodeling > ISWI chromatin remodeling complexes > ISWI-CDM complex > component MSI3
Ceratophyllum demersum, MapMan bin assignment (PLAZA 5.0)

Identifier: 12.4.2.2.2
Parent bin: Chromatin organisation > nucleosome remodeling > ISWI chromatin remodeling complexes > ISWI-CDM complex

Genes assigned to this bin (1):
- CDE02G3320
